Galactose metabolism in Marinicauda pacifica

Class: Carbohydrate metabolism. Proteins placed by automatic annotation (unreviewed entries).

Member: UDP-glucose 4-epimerase (EC 5.1.3.2). Genes: galE (E5162_09195, A0A4S2HBR1)
  UDP-alpha-D-glucose = UDP-alpha-D-galactose [RHEA:22168]
